FAD biosynthesis in Labilibaculum antarcticum

Class: Cofactor biosynthesis. Proteins placed by automatic annotation (unreviewed entries).

Sub-pathway: FAD from FMN
Step 1 of 1: FAD synthase (EC 2.7.7.2); riboflavin kinase (EC 2.7.1.26). Genes: ALGA_1346 (A0A1Y1CHH1)
  FMN + ATP + H(+) = FAD + diphosphate [RHEA:17237]
  riboflavin + ATP = FMN + ADP + H(+) [RHEA:14357]
